One subsystem of EMBL GEMs Flavobacterium rivuli WB 3 3 2 DSM 21788, a genome-scale metabolic model of Flavobacterium rivuli WB 3 3 2 DSM 21788: 16 reactions and 8 genes.
The model file names no subsystems; reactions are grouped by the subsystem or pathway that their identifiers have in BiGG, VMH, KEGG or MetaCyc, so a group may be only a fragment of its pathway.

- L-Lysine + O2 -> CO2 + H+ + H2O + 5-Aminopentanamide in the cytosol. Lysine oxygenase (EC 1.13.12.2), no gene assigned.
- H2O + 5-Aminopentanamide -> 5-Aminopentanoate + Ammonia in the cytosol. APENTAMAH (EC 3.5.1.30), encoded by WP_020213194.1.
- 2-Oxoglutarate + 5-Aminopentanoate <-> L-Glutamate + 5-Oxopentanoate in the cytosol. 5-aminopentanoate:2-oxoglutarate aminotransferase (EC 2.6.1.48), no gene assigned.
- L-Glutamate + 2 Oxoadipate <-> 2-Oxoglutarate + L 2 Aminoadipate in the cytosol. 2 aminoadipate transaminase (EC 2.6.1.39), no gene assigned.
- H2O + Nicotinamide adenine dinucleotide + 5-Oxopentanoate -> 2 H+ + Nicotinamide adenine dinucleotide - reduced + Glutarate in the cytosol. Glutarate-semialdehyde:NAD+ oxidoreductase (EC 1.2.1.20), encoded by WP_020211845.1 or WP_020212946.1.
- ATP + Coenzyme A + Glutarate -> ADP + Phosphate + Glutaryl-CoA in the cytosol. Glutaryl-CoA synthetase (EC 6.2.1.6), encoded by WP_020211746.1.
- Flavin adenine dinucleotide oxidized + H+ + Glutaryl-CoA -> Crotonoyl-CoA + CO2 + Flavin adenine dinucleotide reduced in the cytosol. Glutaryl-CoA dehydrogenase (citosol) (EC 1.3.99.7), encoded by WP_020213434.1.
- L-Lysine <-> D-Lysine in the cytosol. Lysine racemase (EC 5.1.1.9), no gene assigned.
- Pyruvate + D-Lysine <-> D-Alanine + 6-Amino-2-oxohexanoate in the cytosol. D Lysinepyruvate aminotransferase, no gene assigned.
- 6-Amino-2-oxohexanoate <-> H2O + Delta1-Piperideine-2-carboxylate in the cytosol. PPD2CSPp spontaneous cyclization reaction, no gene assigned.
- H+ + Nicotinamide adenine dinucleotide phosphate - reduced + Delta1-Piperideine-2-carboxylate -> Nicotinamide adenine dinucleotide phosphate + L-Pipecolate in the cytosol. L PipecolateNADP 2 oxidoreductase (EC 1.5.1.21), no gene assigned.
- O2 + L-Pipecolate -> H+ + Hydrogen peroxide + 2,3,4,5-Tetrahydropyridine-2-carboxylate in the cytosol. L Pipecolateoxygen 1 6 oxidoreductase (EC 1.5.3.7), no gene assigned.
- H+ + H2O + 2,3,4,5-Tetrahydropyridine-2-carboxylate <-> L 2 Aminoadipate 6 semialdehyde in the cytosol. AAPSAS (EC 1.2.1.31, 1.4.1.18), no gene assigned.
- H2O + Nicotinamide adenine dinucleotide + L 2 Aminoadipate 6 semialdehyde -> 2 H+ + Nicotinamide adenine dinucleotide - reduced + L 2 Aminoadipate in the cytosol. L-aminoadipate-semialdehyde dehydrogenase (NADH) (EC 1.2.1.31), encoded by WP_020213875.1.
- H+ + 2 Oxoadipate + Lipoamide -> CO2 + S-Glutaryldihydrolipoamide in the cytosol. 2 Oxoadipatelipoamde 2 oxidoreductase decarboxylating and acceptor succinylating (EC 1.2.4.2), encoded by WP_020212405.1.
- Coenzyme A + S-Glutaryldihydrolipoamide -> Dihydrolipoamide + Glutaryl-CoA in the cytosol. Glutaryl CoAdihydrolipoamide S succinyltransferase (EC 2.3.1.61), encoded by WP_020212406.1.

Subsystem: Lysine metabolism